Coenzyme A biosynthesis in Mycolicibacterium phlei DSM 43239 = CCUG 21000

Class: Cofactor biosynthesis. Proteins placed by automatic annotation (unreviewed entries).

Sub-pathway: CoA from (R)-pantothenate
Step 1 of 5: pantothenate kinase (EC 2.7.1.33). Genes: coaA (MPHL21000_12340, A0A5N5V2C6), coaX (MPHL21000_04030, A0A5N5VAM7)
  (R)-pantothenate + ATP = (R)-4'-phosphopantothenate + ADP + H(+) [RHEA:16373]
Step 3 of 5: phosphopantothenoylcysteine decarboxylase (EC 4.1.1.36); phosphopantothenate--cysteine ligase (CTP) (EC 6.3.2.5). Genes: coaBC (MPHL21000_04870, A0A5N5VA11)
  N-[(R)-4-phosphopantothenoyl]-L-cysteine + H(+) = (R)-4'-phosphopantetheine + CO2 [RHEA:16793]
  (R)-4'-phosphopantothenate + L-cysteine + CTP = N-[(R)-4-phosphopantothenoyl]-L-cysteine + CMP + diphosphate + H(+) [RHEA:19397]
Step 4 of 5: pantetheine-phosphate adenylyltransferase (EC 2.7.7.3). Genes: coaD (MPHL21000_09365, A0A5N5V8H7)
  (R)-4'-phosphopantetheine + ATP + H(+) = 3'-dephospho-CoA + diphosphate [RHEA:19801]
Step 5 of 5: dephospho-CoA kinase (EC 2.7.1.24). Genes: coaE (MPHL21000_07455, A0A5N5V6U9)
  3'-dephospho-CoA + ATP = ADP + CoA + H(+) [RHEA:18245]
